MapMan bin: Protein homeostasis > proteolysis > cysteine-type peptidase activities > C13-class asparaginyl endopeptidase (Legumain)
Species: Triticum dicoccoides
Database: MapMan bin assignment (PLAZA 5.0)
Identifier: 19.4.1.3
Parent bin: Protein homeostasis > proteolysis > cysteine-type peptidase activities

Genes assigned to this bin (19):
LOC119270758, LOC119278968, LOC119301743, LOC119309783, LOC119317276, LOC119355897, LOC119361028, LOC119365031, LOC119365038, TRIDC2AG055550, TRIDC2AG055660, TRIDC2BG058530, TRIDC3AG030370, TRIDC3AG061620, TRIDC3BG035000, TRIDC3BG051980, TRIDC4BG003930, TRIDC6BG005550, TRIDC6BG043570
